# Vesicle trafficking > Golgi-ER retrograde trafficking > Coat protein I (COPI) coatomer machinery > coat protein complex > cargo adaptor F-subcomplex > subunit zeta

Organism: Solanum lycopersicum
Source: MapMan bin assignment (PLAZA 5.0)

Genes assigned to this bin (3):
- copz1 (nonclathrin coat protein zeta1-COP)
- copz2 (nonclathrin coat protein zeta2-COP)
- LOC101262981 (coatomer subunit zeta-2)

Identifier: 22.2.1.1.4.4
Parent bin: Vesicle trafficking > Golgi-ER retrograde trafficking > Coat protein I (COPI) coatomer machinery > coat protein complex > cargo adaptor F-subcomplex
